A KEGG organism pathway
Organism: Methanocaldococcus lauensis SG1 (Prokaryotes > Archaea > Methanobacteriota > Methanocaldococcus)
Projected from a reference pathway through KEGG orthologs, so not all of it need apply to this organism.

[Reaction sequence 1]
1. D-Glucose 1-phosphate => dTDP-glucose. dTTP + D-Glucose 1-phosphate <=> Diphosphate + dTDP-glucose (R02328, EC 2.7.7.24). Catalysed by glucose-1-phosphate thymidylyltransferase: rmlA (MLASG1_1093); UDP-N-acetylglucosamine diphosphorylase / glucose-1-phosphate thymidylyltransferase / UDP-N-acetylgalactosamine diphosphorylase / glucosamine-1-phosphate N-acetyltransferase / galactosamine-1-phosphate N-acetyltransferase: glmU (MLASG1_0313).
2. dTDP-glucose => dTDP-4-oxo-6-deoxy-D-glucose. dTDP-glucose <=> dTDP-4-oxo-6-deoxy-D-glucose + H2O (R06513, EC 4.2.1.46). Catalysed by dTDP-glucose 4,6-dehydratase: rffG (MLASG1_1092).
3. dTDP-4-oxo-6-deoxy-D-glucose <=> dTDP-4-dehydro-beta-L-rhamnose (R06514, EC 5.1.3.13). Catalysed by dTDP-4-dehydrorhamnose 3,5-epimerase: rmlC (MLASG1_1094).
4. dTDP-4-dehydro-beta-L-rhamnose => dTDP-L-rhamnose. dTDP-L-rhamnose + NADP+ <=> dTDP-4-dehydro-beta-L-rhamnose + NADPH + H+ (R02777, EC 1.1.1.133). Catalysed by dTDP-4-dehydrorhamnose reductase: MLASG1_1091.

The pathway described above: Polyketide sugar unit biosynthesis - Methanocaldococcus lauensis SG1
KEGG pathway mesa00523
Class: Metabolism > Metabolism of terpenoids and polyketides

[Modules complete in this genome]
  dTDP-L-Rha biosynthesis, Glc-1P => dTDP-L-Rha (M00793)
